L-phenylalanine degradation in Chrysolophus pictus

Class: Amino-acid degradation. Proteins placed by automatic annotation (unreviewed entries).

Sub-pathway: acetoacetate and fumarate from L-phenylalanine
Step 1 of 6: phenylalanine 4-monooxygenase (EC 1.14.16.1). Genes: ENSCPIG00010008037.1 (A0A8C3LHE1)
  (6R)-L-erythro-5,6,7,8-tetrahydrobiopterin + L-phenylalanine + O2 = (4aS,6R)-4a-hydroxy-L-erythro-5,6,7,8-tetrahydrobiopterin + L-tyrosine [RHEA:20273]
Step 2 of 6: tyrosine transaminase (EC 2.6.1.5); aromatic-amino-acid transaminase (EC 2.6.1.57). Genes: ENSCPIG00010014039.1 (A0A8C3LZ99)
  L-tyrosine + 2-oxoglutarate = 3-(4-hydroxyphenyl)pyruvate + L-glutamate [RHEA:15093]
Step 5 of 6: maleylacetoacetate isomerase (EC 5.2.1.2). Genes: ENSCPIG00010012106.1 (A0A8C3Q1X5)
  4-maleylacetoacetate = 4-fumarylacetoacetate [RHEA:14817]
Step 5 of 6: maleylacetoacetate isomerase (EC 5.2.1.2); glutathione transferase (EC 2.5.1.18). Genes: ENSCPIG00010012106.1 (A0A8C3Q1E8)
  4-maleylacetoacetate = 4-fumarylacetoacetate [RHEA:14817]
  RX + glutathione = an S-substituted glutathione + a halide anion + H(+) [RHEA:16437]
Step 6 of 6: fumarylacetoacetase (EC 3.7.1.2). Genes: ENSCPIG00010000521.1 (A0A8C3KUP7)
  4-fumarylacetoacetate + H2O = acetoacetate + fumarate + H(+) [RHEA:10244]
